A KEGG organism pathway
Organism: Actinoalloteichus hoggarensis (Prokaryotes > Bacteria > Actinomycetota > Actinoalloteichus)
Derived from the reference map by orthology, which does not show that the pathway is active here.

## Reaction sequence 1
1) D-Glucose 1-phosphate => dTDP-glucose. dTTP + D-Glucose 1-phosphate <=> Diphosphate + dTDP-glucose (R02328, EC 2.7.7.24). Catalysed by glucose-1-phosphate thymidylyltransferase: rmlA2 (AHOG_15125), rmlA1 (AHOG_02675).
2) dTDP-glucose => dTDP-4-oxo-6-deoxy-D-glucose. dTDP-glucose <=> dTDP-4-oxo-6-deoxy-D-glucose + H2O (R06513, EC 4.2.1.46). Catalysed by dTDP-glucose 4,6-dehydratase: strE1 (AHOG_09740), strE2 (AHOG_24585).
3) dTDP-4-oxo-6-deoxy-D-glucose <=> dTDP-4-dehydro-beta-L-rhamnose (R06514, EC 5.1.3.13). Catalysed by dTDP-4-dehydrorhamnose 3,5-epimerase: rmlC (AHOG_26585).
4) dTDP-4-dehydro-beta-L-rhamnose => dTDP-L-rhamnose. dTDP-L-rhamnose + NADP+ <=> dTDP-4-dehydro-beta-L-rhamnose + NADPH + H+ (R02777, EC 1.1.1.133). Catalysed by dTDP-4-dehydrorhamnose reductase: rmlD (AHOG_24580).

## Further reactions
UDP-glucose => UDP-glucuronate. UDP-glucose + H2O + 2 NAD+ <=> UDP-glucuronate + 2 NADH + 2 H+ (R00286, EC 1.1.1.22). Catalysed by UDPglucose 6-dehydrogenase: tuaD (AHOG_09780).
D-Glucose 1-phosphate <=> CDP-glucose. CTP + D-Glucose 1-phosphate <=> Diphosphate + CDP-glucose (R00956, EC 2.7.7.33). Catalysed by glucose-1-phosphate cytidylyltransferase: rfbF (AHOG_26600).
GDP-4-dehydro-6-deoxy-D-mannose => GDP-4-amino-4,6-dideoxy-alpha-D-mannose. GDP-4-amino-4,6-dideoxy-alpha-D-mannose + 2-Oxoglutarate <=> GDP-4-dehydro-6-deoxy-D-mannose + L-Glutamate (R10460, EC 2.6.1.102). Catalysed by perosamine synthetase: stsC (AHOG_18370).
UDP-N-acetyl-alpha-D-glucosamine <=> UDP-N-acetyl-D-mannosamine (R00420, EC 5.1.3.14). Catalysed by UDP-N-acetylglucosamine 2-epimerase (non-hydrolysing): wbpI (AHOG_02040).
D-Glucose 1-phosphate <=> UDP-glucose. UTP + D-Glucose 1-phosphate <=> Diphosphate + UDP-glucose (R00289, EC 2.7.7.9). Catalysed by UTP--glucose-1-phosphate uridylyltransferase: gtaB1 (AHOG_02050), gtaB2 (AHOG_03115).
N-Acetyl-alpha-D-glucosamine 1-phosphate => UDP-N-acetyl-alpha-D-glucosamine. UTP + N-Acetyl-alpha-D-glucosamine 1-phosphate <=> Diphosphate + UDP-N-acetyl-alpha-D-glucosamine (R00416, EC 2.7.7.23). Catalysed by bifunctional UDP-N-acetylglucosamine pyrophosphorylase / glucosamine-1-phosphate N-acetyltransferase: glmU (AHOG_03485).

## Other genes on the map
galE1 (AHOG_08185): UDP-glucose 4-epimerase [K01784; EC 5.1.3.2]
AHOG_00630: UDP-glucose 4-epimerase [K01784; EC 5.1.3.2]
AHOG_02225: UDP-glucose 4-epimerase [K01784; EC 5.1.3.2]
AHOG_12340: 3 beta-hydroxysteroid dehydrogenase/Delta 5-->4-isomerase [K01784; EC 5.1.3.2]
glf (AHOG_00670): UDP-galactopyranose mutase [K01854; EC 5.4.99.9]
manA2 (AHOG_24490): Mannose-6-phosphate isomerase [K01809; EC 5.3.1.8]
AHOG_25180: putative phosphomannomutase [K01840; EC 5.4.2.8]
algC (AHOG_24505): Phosphomannomutase/phosphoglucomutase [K01840; EC 5.4.2.8]

This pathway is O-Antigen nucleotide sugar biosynthesis - Actinoalloteichus hoggarensis.
KEGG pathway ahg00541
Class: Metabolism > Glycan biosynthesis and metabolism

## Modules complete in this genome
dTDP-L-Rha biosynthesis, Glc-1P => dTDP-L-Rha (M00793)
